Organism: Microbulbifer rhizosphaerae. Proteins placed by automatic annotation (unreviewed entries).

Sub-pathway: L-seryl-tRNA(Sec) from L-serine and tRNA(Sec)
Step 1 of 1: serine--tRNA ligase (EC 6.1.1.11). Genes: serS (FHS09_000856, A0A7W4Z7R9)
  tRNA(Sec) + L-serine + ATP = L-seryl-tRNA(Sec) + AMP + diphosphate + H(+) [RHEA:42580]
  tRNA(Ser) + L-serine + ATP = L-seryl-tRNA(Ser) + AMP + diphosphate + H(+) [RHEA:12292]

Pathway: selenocysteinyl-tRNA(Sec) biosynthesis (aminoacyl-trna biosynthesis) in Microbulbifer rhizosphaerae.
